Organism: Eremothecium cymbalariae DBVPG#7215. Proteins placed by automatic annotation (unreviewed entries).

Sub-pathway: phosphatidylethanolamine from CDP-diacylglycerol
Step 1 of 2: CDP-diacylglycerol--serine O-phosphatidyltransferase (EC 2.7.8.8). Genes: Ecym_1215 (G8JMZ8)
  a CDP-1,2-diacyl-sn-glycerol + L-serine = a 1,2-diacyl-sn-glycero-3-phospho-L-serine + CMP + H(+) [RHEA:16913]
Step 2 of 2: phosphatidylserine decarboxylase (EC 4.1.1.65). Genes: PSD1 (Ecym_6413, G8JUK5)
  a 1,2-diacyl-sn-glycero-3-phospho-L-serine + H(+) = a 1,2-diacyl-sn-glycero-3-phosphoethanolamine + CO2 [RHEA:20828]

Not placed at a step:
Other members. Genes: Ecym_1448 (G8JMF7)

Pathway: phosphatidylethanolamine biosynthesis (phospholipid metabolism) in Eremothecium cymbalariae DBVPG#7215.
